Coenzyme A biosynthesis in Micromonospora parathelypteridis

Class: Cofactor biosynthesis. Proteins placed by automatic annotation (unreviewed entries).

Sub-pathway: CoA from (R)-pantothenate
Step 1 of 5: pantothenate kinase (EC 2.7.1.33). Genes: coaX (HNR20_002478, A0A840VLS4)
  (R)-pantothenate + ATP = (R)-4'-phosphopantothenate + ADP + H(+) [RHEA:16373]
Step 3 of 5: phosphopantothenoylcysteine decarboxylase (EC 4.1.1.36); phosphopantothenate--cysteine ligase (CTP) (EC 6.3.2.5). Genes: coaBC (HNR20_005046, A0A840WC18)
  N-[(R)-4-phosphopantothenoyl]-L-cysteine + H(+) = (R)-4'-phosphopantetheine + CO2 [RHEA:16793]
  (R)-4'-phosphopantothenate + L-cysteine + CTP = N-[(R)-4-phosphopantothenoyl]-L-cysteine + CMP + diphosphate + H(+) [RHEA:19397]
Step 4 of 5: pantetheine-phosphate adenylyltransferase (EC 2.7.7.3). Genes: coaD (HNR20_000066, A0A840VWX3), coaD (HNR20_004083, A0A840W353)
  (R)-4'-phosphopantetheine + ATP + H(+) = 3'-dephospho-CoA + diphosphate [RHEA:19801]
Step 5 of 5: dephospho-CoA kinase (EC 2.7.1.24). Genes: coaE (HNR20_000999, A0A840VR55)
  3'-dephospho-CoA + ATP = ADP + CoA + H(+) [RHEA:18245]
